Peptidoglycan biosynthesis in Bremerella volcania

Class: Cell wall biogenesis. Proteins placed by automatic annotation (unreviewed entries).

Member: UDP-N-acetylmuramate dehydrogenase (EC 1.3.1.98). Genes: murB (Pan97_32620, A0A518CAH0)
  UDP-N-acetyl-alpha-D-muramate + NADP(+) = UDP-N-acetyl-3-O-(1-carboxyvinyl)-alpha-D-glucosamine + NADPH + H(+) [RHEA:12248]
Other members. Genes: ykuD (Pan97_02730, A0A518C299), Pan97_24080 (A0A518C826), Pan97_25500 (A0A518C8G2)
